Organism: Anaeromyxobacter diazotrophicus. Proteins placed by automatic annotation (unreviewed entries).

Sub-pathway: (S)-dihydroorotate from bicarbonate
Step 1 of 3: carbamoyl-phosphate synthase (glutamine-hydrolyzing) (EC 6.3.5.5); glutaminase (EC 3.5.1.2). Genes: carA (AMYX_20490, A0A7I9VM78)
  hydrogencarbonate + L-glutamine + 2 ATP + H2O = carbamoyl phosphate + L-glutamate + 2 ADP + phosphate + 2 H(+) [RHEA:18633]
  L-glutamine + H2O = L-glutamate + NH4(+) [RHEA:15889]
Step 1 of 3: carbamoyl-phosphate synthase (glutamine-hydrolyzing) (EC 6.3.5.5); carbamoyl-phosphate synthase (ammonia) (EC 6.3.4.16). Genes: carB (AMYX_31840, A0A7I9VPV9)
  hydrogencarbonate + L-glutamine + 2 ATP + H2O = carbamoyl phosphate + L-glutamate + 2 ADP + phosphate + 2 H(+) [RHEA:18633]
  hydrogencarbonate + NH4(+) + 2 ATP = carbamoyl phosphate + 2 ADP + phosphate + 2 H(+) [RHEA:18029]
Step 2 of 3: aspartate carbamoyltransferase (EC 2.1.3.2). Genes: pyrB (AMYX_20470, A0A7I9VLL6)
  carbamoyl phosphate + L-aspartate = N-carbamoyl-L-aspartate + phosphate + H(+) [RHEA:20013]
Step 3 of 3: dihydroorotase (EC 3.5.2.3). Genes: pyrC (AMYX_20480, A0A7I9VMU6)
  (S)-dihydroorotate + H2O = N-carbamoyl-L-aspartate + H(+) [RHEA:24296]

Sub-pathway: orotate from (S)-dihydroorotate (quinone route)
Step 1 of 1: dihydroorotate dehydrogenase (quinone) (EC 1.3.5.2). Genes: pyrD (AMYX_28080, A0A7I9VQ22)
  (S)-dihydroorotate + a quinone = orotate + a quinol [RHEA:30187]

Sub-pathway: UMP from orotate
Step 1 of 2: orotate phosphoribosyltransferase (EC 2.4.2.10). Genes: pyrE (AMYX_02420, A0A7I9VGI1)
  orotidine 5'-phosphate + diphosphate = orotate + 5-phospho-alpha-D-ribose 1-diphosphate [RHEA:10380]
Step 2 of 2: orotidine-5'-phosphate decarboxylase (EC 4.1.1.23). Genes: pyrF (AMYX_05130, A0A7I9VHA6)
  orotidine 5'-phosphate + H(+) = UMP + CO2 [RHEA:11596]

Not placed at a step:
Other members. Genes: AMYX_38150 (A0A7I9VRK6)

Pathway: UMP biosynthesis via de novo pathway (pyrimidine metabolism) in Anaeromyxobacter diazotrophicus.
